# Selenocompound metabolism - Rhipicephalus sanguineus (brown dog tick)
KEGG pathway rsan00450
Organism: Rhipicephalus sanguineus (brown dog tick) (Eukaryotes > Animals > other Arthropods > Chelicerates)
Projected from a reference pathway through KEGG orthologs, so not all of it need apply to this organism.
Class: Metabolism > Metabolism of other amino acids

Reactions
  L-Selenocysteine => L-Alanine + Hydrogen selenide. L-Selenocysteine + Reduced acceptor <=> Hydrogen selenide + L-Alanine + Acceptor (R03599, EC 4.4.1.16). Catalysed by selenocysteine lyase: 119377386, 119389358.
  Hydrogen selenide => Selenophosphoric acid. ATP + Hydrogen selenide + H2O <=> AMP + Selenophosphoric acid + Orthophosphate (R03595, EC 2.7.9.3). Catalysed by selenide, water dikinase: Sps1 (119407130).
  O-Phosphoseryl-tRNA(Sec) + Selenophosphoric acid => L-Selenocysteinyl-tRNA(Sec). O-Phosphoseryl-tRNA(Sec) + Selenophosphoric acid + H2O <=> L-Selenocysteinyl-tRNA(Sec) + 2 Orthophosphate (R08224, EC 2.9.1.2). Catalysed by O-phospho-L-seryl-tRNASec:L-selenocysteinyl-tRNA synthase: 125756119.
  Selenate => Adenylyl selenate. ATP + Selenate <=> Diphosphate + Adenylyl selenate (R04929, EC 2.7.7.4). Catalysed by 3'-phosphoadenosine 5'-phosphosulfate synthase: Papss (119402266).
  Se-Methyl-L-selenocysteine => Methaneselenol. Se-Methyl-L-selenocysteine + H2O <=> Pyruvate + Ammonia + Methaneselenol (R09366, EC 4.4.1.1, 4.4.1.13). Catalysed by kynurenine---oxoglutarate transaminase / cysteine-S-conjugate beta-lyase / glutamine---phenylpyruvate transaminase: 119388916, Kyat (119399068), 119400504; cystathionine gamma-lyase: Cth (119405062).
  Se-Methyl-L-selenocysteine => Methylselenopyruvate. Se-Methyl-L-selenocysteine + 4-Methylthio-2-oxobutanoic acid <=> Methylselenopyruvate + L-Methionine (R09373, EC 2.6.1.-). Catalysed by kynurenine---oxoglutarate transaminase / cysteine-S-conjugate beta-lyase / glutamine---phenylpyruvate transaminase: 119388916, Kyat, 119400504.
  L-Selenocystathionine => Selenohomocysteine. L-Selenocystathionine + H2O <=> Selenohomocysteine + Ammonia + Pyruvate (R04941, EC 4.4.1.13). Catalysed by kynurenine---oxoglutarate transaminase / cysteine-S-conjugate beta-lyase / glutamine---phenylpyruvate transaminase: 119388916, Kyat, 119400504.
  Selenohomocysteine => L-Selenomethionine. Selenohomocysteine + 5-Methyltetrahydropteroyltri-L-glutamate <=> L-Selenomethionine + Tetrahydropteroyltri-L-glutamate (R09365, EC 2.1.1.13). Catalysed by 5-methyltetrahydrofolate--homocysteine methyltransferase: 119375018.
  L-Selenomethionine => Methaneselenol. L-Selenomethionine + H2O <=> Methaneselenol + Ammonia + 2-Oxobutanoate (R04770, EC 4.4.1.1). Catalysed by cystathionine gamma-lyase: Cth.
  L-Selenomethionine => Selenomethionyl-tRNA(Met). ATP + L-Selenomethionine + tRNA(Met) <=> AMP + Diphosphate + Selenomethionyl-tRNA(Met) (R04773, EC 6.1.1.10). Catalysed by methionyl-tRNA synthetase: MetRS-m (119387705), MetRS (119393683).
  Selenite => Hydrogen selenide. Hydrogen selenide + 3 NADP+ + 3 H2O <=> Selenite + 3 NADPH + 5 H+ (R03596, EC 1.8.1.9). Catalysed by thioredoxin reductase (NADPH): 119389470, 119396793.
  L-Seryl-tRNA(Sec) => O-Phosphoseryl-tRNA(Sec). L-Seryl-tRNA(Sec) + ATP <=> O-Phosphoseryl-tRNA(Sec) + ADP (R08223, EC 2.7.1.164). Catalysed by O-phosphoseryl-tRNA(Sec) kinase: Pstk (119379060).
  Methylselenic acid => Methaneselenol. 2 NADPH + 2 H+ + Methylselenic acid <=> 2 NADP+ + 2 H2O + Methaneselenol (R09372, EC 1.8.1.9). Catalysed by thioredoxin reductase (NADPH): 119389470, 119396793.
